MapMan bin: Protein biosynthesis > translation elongation > eEF1 aminoacyl-tRNA binding factor activity > aminoacyl-tRNA binding factor (eEF1A)
Species: Trochodendron aralioides
Database: MapMan bin assignment (PLAZA 5.0)
Identifier: 17.5.1.1
Parent bin: Protein biosynthesis > translation elongation > eEF1 aminoacyl-tRNA binding factor activity

Genes assigned to this bin (7):
TAR369G1049, TAR376G0511, TAR623G1230, TAR628G1395, TAR633G1484, TAR633G1875, TAR636G2886
